Target: Apex2
Organism: Mus musculus (translated from human by orthology)
Evidence: text mining, prediction, high-throughput screens or automatic expansion of pathway diagrams; not curated as such by hand
Identifier: A2AFM4

Text-mined or predicted regulation:
1. Transcription factors without a cited paper, each regulates transcription of Apex2: E2f4 [ARACNe-GTEx, PAZAR, DoRothEA confidence D]; Ets1, Hnf4a, Tfap2c [PAZAR, DoRothEA confidence D]